# Protein homeostasis > proteolysis > metallopeptidase activities > FtsH endopeptidase activities > FtsH plastidial protease complexes

Organism: Digitaria exilis
Source: MapMan bin assignment (PLAZA 5.0)

Protein homeostasis > proteolysis > metallopeptidase activities > FtsH endopeptidase activities > FtsH plastidial protease complexes > component FtsH1/2/5/6/8 (6):
Dexi4B01G0009500, Dexi4A01G0020390, Dexi4A01G0024120, Dexi4B01G0023470, Dexi4A01G0009150, Dexi4B01G0019800

Protein homeostasis > proteolysis > metallopeptidase activities > FtsH endopeptidase activities > FtsH plastidial protease complexes > component FtsH7/9 (1):
DexiUA01G0027910

Identifier: 19.4.5.8.2
Parent bin: Protein homeostasis > proteolysis > metallopeptidase activities > FtsH endopeptidase activities
Child terms with annotated genes: Protein homeostasis > proteolysis > metallopeptidase activities > FtsH endopeptidase activities > FtsH plastidial protease complexes > component FtsH1/2/5/6/8 (6); Protein homeostasis > proteolysis > metallopeptidase activities > FtsH endopeptidase activities > FtsH plastidial protease complexes > component FtsH7/9 (1)
